Organism: Brassica juncea

Inferred computationally, by protein orthology, from the curated rice pathway; names of forms and residue numbers follow that pathway's proteins.

Steps in order:

Reaction 1: L-Glu converts to NAcGlu
L-Glu + Ac-CoA => NAcGlu + CoA-SH
Location: plastid stroma
Catalysed by: Homologues of Aminoacid-N-acetyltransferase, L-glutamate N-acetyltransferase activity, acting on acetyl-CoA as donor (EC 2.3.1.1)
Where:
  L-Glu = L-glutamate(1-)
  Ac-CoA = acetyl-CoA(4-)
  NAcGlu = N-acetyl-L-glutamic acid
  CoA-SH = coenzyme A(4-)
  Homologues of Aminoacid-N-acetyltransferase = any of BjuB02g75190S, BjuA01g42670S, BjuB05g61430S, BjuA03g03500S
Leads to: step 2

Reaction 2: Conversion of NAcGlu to N-acetylglutamyl phosphate
NAcGlu + ATP => N-acetylglutamyl-phosphate + ADP
Location: plastid stroma
Catalysed by: Homologues of acetylglutamate kinase, acetylglutamate kinase activity (EC 2.7.2.8)
Where:
  N-acetylglutamyl-phosphate = N-acetyl-L-gamma-glutamyl phosphate
  Homologues of acetylglutamate kinase = any of BjuB08g03480S, BjuA09g16580S, BjuB06g04380S, BjuA04g02560S
Leads to: step 3

Reaction 3: Conversion of N-acetylglutamyl phosphate to N-acetyl-L-glutamate-5-semialdehyde
N-acetylglutamyl-phosphate + NADPH => N-acetyl-L-glutamate 5-semialdehyde + NADP+ + Pi
Location: plastid stroma
Catalysed by: Homologues of N-acetyl-gamma-glutamyl-phosphate reductase, N-acetyl-gamma-glutamyl-phosphate reductase (NADP+) activity (EC 1.2.1.38)
Where:
  N-acetyl-L-glutamate 5-semialdehyde = 2-acetamido-5-oxopentanoic acid
  Homologues of N-acetyl-gamma-glutamyl-phosphate reductase = any of BjuB04g35340S, BjuA09g57230S
Leads to: step 4

Reaction 4: Conversion of L-Glu to N-acetyl-L-ornithine
L-Glu + N-acetyl-L-glutamate 5-semialdehyde => N-acetyl-L-ornithine + 2OG
Location: plastid stroma
Catalysed by: Homologues of acetylornithine transaminase, aspartate-semialdehyde dehydrogenase (NADP+) activity (EC 1.2.1.11)
Where:
  N-acetyl-L-ornithine = N(2)-acetyl-L-ornithine
  2OG = 2-oxoglutarate(2-)
  Homologues of acetylornithine transaminase = any of BjuA07g38210S, BjuA02g18790S, BjuB06g00870S, BjuA02g18760S, BjuB05g00660S
Leads to: step 5
Leads on, in another pathway, to: Synthesis of L-Ornithine catalyzed by acetyltransferase

Reaction 5: Synthesis of L-Ornithine catalyzed by deacetylase
N-acetyl-L-ornithine + H2O => L-Orn + CH3COO-
Location: plastid stroma
Catalysed by: Homologues of Acetylornithine deacetylase, acetylornithine deacetylase activity (EC 3.5.1.16)
Where:
  L-Orn = L-ornithinium(1+)
  CH3COO- = acetic acid
  Homologues of Acetylornithine deacetylase = any of BjuB02g61220S, BjuA03g14650S, BjuA01g35830S
Leads on, in another pathway, to: ornithine carbamoyltransferase; Conversion of L-Ornithine to L-citrulline; ornithine carbamoyltransferase (L-ornithine to L-citrulline)

Members (18): BjuA01g35830S, BjuA01g42670S, BjuA02g18760S, BjuA02g18790S, BjuA03g03500S, BjuA03g14650S, BjuA04g02560S, BjuA07g38210S, BjuA09g16580S, BjuA09g57230S, BjuB02g61220S, BjuB02g75190S, BjuB04g35340S, BjuB05g00660S, BjuB05g61430S, BjuB06g00870S, BjuB06g04380S, BjuB08g03480S

Pathway: Ornithine biosynthesis
Plant Reactome R-BJU-1119539; GO: L-ornithine biosynthetic process (GO:0006592)

Parent pathway: Amino acid biosynthesis